Organism: Chlamydomonas reinhardtii
Source: MapMan bin assignment (PLAZA 5.0)

Genes assigned to this bin (1):
- CHLRE_03g145687v5 (uncharacterized protein)

MapMan bin: DNA damage response > base excision repair (BER) > flap structure-specific endonuclease (FEN1)
Identifier: 14.5.8
Parent bin: DNA damage response > base excision repair (BER)
